S-adenosylmethioninamine biosynthesis in Gracilibacillus oryzae

Class: Amine and polyamine biosynthesis. Proteins placed by automatic annotation (unreviewed entries).

Sub-pathway: S-adenosylmethioninamine from S-adenosyl-L-methionine
Step 1 of 1: adenosylmethionine decarboxylase (EC 4.1.1.50). Genes: speH (F9U64_05795, A0A7C8GUJ3)
  S-adenosyl-L-methionine + H(+) = S-adenosyl 3-(methylsulfanyl)propylamine + CO2 [RHEA:15981]
